A KEGG organism pathway
Organism: Bipolaris oryzae (Eukaryotes > Fungi > Ascomycetes > Dothideomycetes)
Derived from the reference map by orthology, which does not show that the pathway is active here.

## Genes
COCMIDRAFT_35702: hypothetical protein [K03122]
COCMIDRAFT_81264: hypothetical protein [K03123]
COCMIDRAFT_33363: hypothetical protein [K03124]
COCMIDRAFT_94399: hypothetical protein [K03120]
COCMIDRAFT_4558: hypothetical protein [K23358; EC 2.3.1.48]
COCMIDRAFT_80834: hypothetical protein [K03128]
COCMIDRAFT_3441: hypothetical protein [K03132]
COCMIDRAFT_8937: hypothetical protein [K14649]
COCMIDRAFT_34878: hypothetical protein [K14650]
COCMIDRAFT_92911: hypothetical protein [K03134]
COCMIDRAFT_87420: hypothetical protein [K03130]
COCMIDRAFT_83531: hypothetical protein [K03126]
COCMIDRAFT_28931: hypothetical protein [K03131]
COCMIDRAFT_8895: hypothetical protein [K03133]
COCMIDRAFT_366: hypothetical protein [K03140]
COCMIDRAFT_23011: hypothetical protein [K03135]
COCMIDRAFT_8564: hypothetical protein [K03127]
COCMIDRAFT_26762: hypothetical protein [K14651]
COCMIDRAFT_88737: hypothetical protein [K03136]
COCMIDRAFT_9780: hypothetical protein [K03137]
COCMIDRAFT_26773: hypothetical protein [K03138]
COCMIDRAFT_31827: hypothetical protein [K03139; EC 5.6.2.-]
COCMIDRAFT_1981: hypothetical protein [K03141]
COCMIDRAFT_38763: hypothetical protein [K03142]
COCMIDRAFT_32502: hypothetical protein [K03143]
COCMIDRAFT_38190: hypothetical protein [K03144]
COCMIDRAFT_97278: hypothetical protein [K10843; EC 5.6.2.4]
COCMIDRAFT_34352: hypothetical protein [K10844; EC 5.6.2.3]
COCMIDRAFT_32582: hypothetical protein [K10845]
COCMIDRAFT_97566: hypothetical protein [K02202; EC 2.7.11.22, 2.7.11.23]
COCMIDRAFT_40644: hypothetical protein [K10842]
COCMIDRAFT_108152: hypothetical protein [K06634]

The pathway described above: Basal transcription factors - Bipolaris oryzae
KEGG pathway bor03022
Class: Genetic Information Processing > Transcription
